Pathway: beta-Alanine metabolism - Caldicellulosiruptor owensensis
KEGG pathway cow00410
Organism: Caldicellulosiruptor owensensis (Prokaryotes > Bacteria > other Bacillota > Caldicellulosiruptor)
Derived from the reference map by orthology, which does not show that the pathway is active here.
Class: Metabolism > Metabolism of other amino acids

[Reactions]
beta-Alanine => Pantothenate. ATP + (R)-Pantoate + beta-Alanine <=> AMP + Diphosphate + Pantothenate (R02473, EC 6.3.2.1). Catalysed by pantoate--beta-alanine ligase: Calow_1694.
L-Aspartate => beta-Alanine. L-Aspartate <=> beta-Alanine + CO2 (R00489, EC 4.1.1.11). Catalysed by aspartate 1-decarboxylase: Calow_1693.
